A KEGG organism pathway
Organism: Tunicatimonas pelagia (Prokaryotes > Bacteria > Bacteroidota > Tunicatimonas)
The steps and any description are KEGG's general ones. This genome's genes are matched to them by orthology.

[Reaction sequence 1]
1. UDP-glucose => UDP-glucuronate. UDP-glucose + H2O + 2 NAD+ <=> UDP-glucuronate + 2 NADH + 2 H+ (R00286, EC 1.1.1.22). Catalysed by UDPglucose 6-dehydrogenase: P0M28_06215.
2. UDP-glucuronate <=> UDP-D-galacturonate (R01385, EC 5.1.3.6). Catalysed by UDP-glucuronate 4-epimerase: P0M28_16930.

[Further reactions]
D-Glucuronate <=> L-Gulonate. L-Gulonate + NADP+ <=> D-Glucuronate + NADPH + H+ (R01481, EC 1.1.1.2). Catalysed by alcohol dehydrogenase (NADP+): P0M28_12740.
L-Gulonate <=> L-Gulono-1,4-lactone. L-Gulono-1,4-lactone + H2O <=> L-Gulonate (R02933, EC 3.1.1.17). Catalysed by gluconolactonase: P0M28_16045, P0M28_16665.
L-Xylulose 5-phosphate => L-Ribulose 5-phosphate. L-Ribulose 5-phosphate <=> L-Xylulose 5-phosphate (R03244, EC 5.1.3.22). Catalysed by L-ribulose-5-phosphate 3-epimerase: P0M28_21715.
L-Ribulose 5-phosphate <=> D-Xylulose 5-phosphate (R05850, EC 5.1.3.4). Catalysed by L-ribulose-5-phosphate 4-epimerase: P0M28_07835.
myo-Inositol => D-Glucuronate. myo-Inositol + Oxygen <=> D-Glucuronate + H2O (R01184, EC 1.13.99.1). Catalysed by inositol oxygenase: P0M28_20410.
2,5-Dioxopentanoate <=> 2-Oxoglutarate. 2,5-Dioxopentanoate + NADP+ + H2O <=> 2-Oxoglutarate + NADPH + H+ (R00264, EC 1.2.1.26). Catalysed by 2,5-dioxopentanoate dehydrogenase: P0M28_30280.
D-Galactaro-1,4-lactone <=> 5-Dehydro-4-deoxy-D-glucarate (R10847, EC 5.5.1.27). Catalysed by D-galactarolactone cycloisomerase: P0M28_08485.
D-Arabinonate <=> 2-Dehydro-3-deoxy-D-xylonate. D-Arabinonate <=> 2-Dehydro-3-deoxy-D-xylonate + H2O (R03032, EC 4.2.1.5). Catalysed by D-arabinonate dehydratase: P0M28_29610.
2-Dehydro-3-deoxy-D-xylonate <=> 2,5-Dioxopentanoate. 2-Dehydro-3-deoxy-D-xylonate <=> 2,5-Dioxopentanoate + H2O (R09186, EC 4.2.1.141). Catalysed by 2-dehydro-3-deoxy-D-arabinonate dehydratase: P0M28_30295.
L-Arabinonate <=> 2-Dehydro-3-deoxy-L-arabinonate. L-Arabinonate <=> 2-Dehydro-3-deoxy-L-arabinonate + H2O (R02522, EC 4.2.1.25). Catalysed by L-arabonate dehydrase: P0M28_30305.

[Other genes on the map]
P0M28_01170: mandelate racemase/muconate lactonizing enzyme family protein
P0M28_27450: SMP-30/gluconolactonase/LRE family protein

The pathway described above: Ascorbate and aldarate metabolism - Tunicatimonas pelagia
KEGG pathway tpel00053
Class: Metabolism > Carbohydrate metabolism

[Modules complete in this genome]
UDP-GlcA/GalA biosynthesis, UDP-Glc => UDP-GlcA => UDP-GalA (M00999)
